EMBL GEMs Mycetocola saprophilus NRRL B 24119: Transport, Inner Membrane
Organism: Mycetocola saprophilus NRRL B 24119
94 reactions and 59 genes.
The model file names no subsystems; reactions are grouped by the subsystem or pathway that their identifiers have in BiGG, VMH, KEGG or MetaCyc, so a group may be only a fragment of its pathway.

- 2-Acyl-sn-glycero-3-phosphoethanolamine (n-C12:0) [periplasm] => 2-Acyl-sn-glycero-3-phosphoethanolamine (n-C12:0) [cytosol]. 2-Acyl-sn-glycero-3-phosphoethanolamine (n-C12:0) transporter via facilitated diffusion (periplasm), no gene assigned.
- 2-Acyl-sn-glycero-3-phosphoethanolamine (n-C14:0) [periplasm] => 2-Acyl-sn-glycero-3-phosphoethanolamine (n-C14:0) [cytosol]. 2-Acyl-sn-glycero-3-phosphoethanolamine (n-C14:0) transporter via facilitated diffusion (periplasm), no gene assigned.
- 2-Acyl-sn-glycero-3-phosphoethanolamine (n-C14:1) [periplasm] => 2-Acyl-sn-glycero-3-phosphoethanolamine (n-C14:1) [cytosol]. 2-Acyl-sn-glycero-3-phosphoethanolamine (n-C14:1) transporter via facilitated diffusion (periplasm), no gene assigned.
- 2-Acyl-sn-glycero-3-phosphoethanolamine (n-C16:0) [periplasm] => 2-Acyl-sn-glycero-3-phosphoethanolamine (n-C16:0) [cytosol]. 2-Acyl-sn-glycero-3-phosphoethanolamine (n-C16:0) transporter via facilitated diffusion (periplasm), no gene assigned.
- 2-Acyl-sn-glycero-3-phosphoethanolamine (n-C16:1) [periplasm] => 2-Acyl-sn-glycero-3-phosphoethanolamine (n-C16:1) [cytosol]. 2-Acyl-sn-glycero-3-phosphoethanolamine (n-C16:1) transporter via facilitated diffusion (periplasm), no gene assigned.
- 2-Acyl-sn-glycero-3-phosphoethanolamine (n-C18:0) [periplasm] => 2-Acyl-sn-glycero-3-phosphoethanolamine (n-C18:0) [cytosol]. 2-Acyl-sn-glycero-3-phosphoethanolamine (n-C18:0) transporter via facilitated diffusion (periplasm), no gene assigned.
- 2-Acyl-sn-glycero-3-phosphoethanolamine (n-C18:1) [periplasm] => 2-Acyl-sn-glycero-3-phosphoethanolamine (n-C18:1) [cytosol]. 2-Acyl-sn-glycero-3-phosphoethanolamine (n-C18:1) transporter via facilitated diffusion (periplasm), no gene assigned.
- 2-Acyl-sn-glycero-3-phosphoglycerol (n-C12:0) [periplasm] => 2-Acyl-sn-glycero-3-phosphoglycerol (n-C12:0) [cytosol]. 2-Acyl-sn-glycero-3-phosphoglycerol (n-C12:0) transporter via facilitated diffusion (periplasm), no gene assigned.
- 2-Acyl-sn-glycero-3-phosphoglycerol (n-C14:0) [periplasm] => 2-Acyl-sn-glycero-3-phosphoglycerol (n-C14:0) [cytosol]. 2-Acyl-sn-glycero-3-phosphoglycerol (n-C14:0) transporter via facilitated diffusion (periplasm), no gene assigned.
- 2-Acyl-sn-glycero-3-phosphoglycerol (n-C14:1) [periplasm] => 2-Acyl-sn-glycero-3-phosphoglycerol (n-C14:1) [cytosol]. 2-Acyl-sn-glycero-3-phosphoglycerol (n-C14:1) transporter via facilitated diffusion (periplasm), no gene assigned.
- 2-Acyl-sn-glycero-3-phosphoglycerol (n-C16:0) [periplasm] => 2-Acyl-sn-glycero-3-phosphoglycerol (n-C16:0) [cytosol]. 2-Acyl-sn-glycero-3-phosphoglycerol (n-C16:0) transporter via facilitated diffusion (periplasm), no gene assigned.
- 2-Acyl-sn-glycero-3-phosphoglycerol (n-C16:1) [periplasm] => 2-Acyl-sn-glycero-3-phosphoglycerol (n-C16:1) [cytosol]. 2-Acyl-sn-glycero-3-phosphoglycerol (n-C16:1) transporter via facilitated diffusion (periplasm), no gene assigned.
- 2-Acyl-sn-glycero-3-phosphoglycerol (n-C18:0) [periplasm] => 2-Acyl-sn-glycero-3-phosphoglycerol (n-C18:0) [cytosol]. 2-Acyl-sn-glycero-3-phosphoglycerol (n-C18:0) transporter via facilitated diffusion (periplasm), no gene assigned.
- H+ [periplasm] + 4-Hydroxyphenylacetate [periplasm] => H+ [cytosol] + 4-Hydroxyphenylacetate [cytosol]. 4 hydroxyphenylacetate transport in via proton symport periplasm, encoded by WP_030143596.1 or WP_030149363.1.
- Acetate [periplasm] + H+ [periplasm] <=> Acetate [cytosol] + H+ [cytosol]. Acetate reversible transport via proton symport (periplasm), encoded by WP_081864025.1.
- Adenine [periplasm] + H+ [periplasm] <=> Adenine [cytosol] + H+ [cytosol]. Adenine transport via proton symport (reversible) (periplasm), encoded by WP_030142985.1.
- ATP [cytosol] + H2O [cytosol] + D-Alanyl-D-alanine [periplasm] => ADP [cytosol] + D-Alanyl-D-alanine [cytosol] + H+ [cytosol] + Phosphate [cytosol]. D-alanyl-D-alanine (DalaDala) transport via ABC system (periplasm), encoded by (WP_030143193.1 and WP_030148471.1 and WP_030148480.1 and WP_030148734.1 and WP_081863754.1) or (WP_030148471.1 and WP_030148480.1 and WP_030148734.1 and WP_081863754.1 and WP_081863797.1) or (WP_030148471.1 and WP_030148480.1 and WP_051701474.1 and WP_081863754.1 and WP_081863797.1) or (WP_030148471.1 and WP_030148657.1 and WP_030148734.1 and WP_081863754.1 and WP_081863797.1) or (WP_030148471.1 and WP_043321265.1 and WP_081863754.1 and WP_081863797.1 and WP_081863890.1).
- ATP [cytosol] + H2O [cytosol] + L-Arginine [periplasm] => ADP [cytosol] + L-Arginine [cytosol] + H+ [cytosol] + Phosphate [cytosol]. L-arginine transport via ABC system (periplasm) (EC 3.6.3.21), encoded by WP_030149260.1 and WP_043321501.1.
- L-Aspartate [periplasm] + 2 H+ [periplasm] => L-Aspartate [cytosol] + 2 H+ [cytosol]. Aspartate transport via proton symport (2 H) (periplasm), encoded by WP_081864025.1.
- L-Aspartate [periplasm] + 3 H+ [periplasm] => L-Aspartate [cytosol] + 3 H+ [cytosol]. L-asparate transport via proton symport (3 H) (periplasm), encoded by WP_030143530.1.
- H+ [periplasm] + Benzoate [periplasm] => H+ [cytosol] + Benzoate [cytosol]. Benzoate transport in via proton symport (periplasm), encoded by WP_051701451.1 or WP_081864025.1.
- Phosphoenolpyruvate [cytosol] + Cellobiose [extracellular space] => Pyruvate [cytosol] + 6pgg c [cytosol]. Cellobiose transport via PEPPyr PTS, no gene assigned.
- ATP [cytosol] + H2O [cytosol] + Cys-Gly [periplasm] => ADP [cytosol] + Cys-Gly [cytosol] + H+ [cytosol] + Phosphate [cytosol]. L-Cysteinylglycine (Cys-Gly) transport via ABC system (periplasm), encoded by (WP_030143193.1 and WP_030148471.1 and WP_030148480.1 and WP_030148734.1 and WP_081863754.1) or (WP_030148471.1 and WP_030148480.1 and WP_030148734.1 and WP_081863754.1 and WP_081863797.1) or (WP_030148471.1 and WP_030148480.1 and WP_051701474.1 and WP_081863754.1 and WP_081863797.1) or (WP_030148471.1 and WP_030148657.1 and WP_030148734.1 and WP_081863754.1 and WP_081863797.1).
- L-Carnitine [periplasm] + H+ [periplasm] <=> L-Carnitine [cytosol] + H+ [cytosol]. L-carnitine outward transport (H+ antiport), encoded by WP_030148602.1.
- ATP [cytosol] + H2O [cytosol] + Crotonobetaine [periplasm] => ADP [cytosol] + Crotonobetaine [cytosol] + H+ [cytosol] + Phosphate [cytosol]. Crotonobetaine transport via ABC system (periplasm), no gene assigned.
- Crotonobetaine [periplasm] + H+ [periplasm] <=> Crotonobetaine [cytosol] + H+ [cytosol]. Cronobetaine outward transport (H+ antiport), encoded by WP_030148602.1.
- ATP [cytosol] + H2O [cytosol] + L-Cysteine [periplasm] => ADP [cytosol] + L-Cysteine [cytosol] + H+ [cytosol] + Phosphate [cytosol]. L-cysteine uptake via ABC system (periplasm) (EC 3.6.3.21), encoded by WP_030148772.1 and WP_051701906.1 and WP_081864061.1.
- D-Alanine [periplasm] + H+ [periplasm] => D-Alanine [cytosol] + H+ [cytosol]. D-alanine transport in via proton symport (periplasm), no gene assigned.
- GTP [cytosol] + H2O [cytosol] + Fe2+ [periplasm] => Fe2+ [cytosol] + GDP [cytosol] + H+ [cytosol] + Phosphate [cytosol]. Iron (II) transport via ABC system (GTP) (periplasm), encoded by WP_051701850.1.
- Fumarate [periplasm] + 2 H+ [periplasm] => Fumarate [cytosol] + 2 H+ [cytosol]. Fumarate transport via proton symport (2 H) (periplasm), encoded by WP_081864025.1.
- Succinate [cytosol] + Fumarate [periplasm] <=> Fumarate [cytosol] + Succinate [periplasm]. Succinate:fumarate antiporter (periplasm), encoded by WP_030143530.1.
- 2 H+ [periplasm] + Succinate [periplasm] => 2 H+ [cytosol] + Succinate [cytosol]. Succinate transport via proton symport (2 H) (periplasm), encoded by WP_081864025.1.
- 3 H+ [periplasm] + Succinate [periplasm] => 3 H+ [cytosol] + Succinate [cytosol]. Succintate transport via proton symport (3 H) (periplasm), encoded by WP_030143530.1.
- Fumarate [periplasm] + 3 H+ [periplasm] => Fumarate [cytosol] + 3 H+ [cytosol]. Fumarate transport via proton symport (3 H) (periplasm), encoded by WP_030143530.1.
- D-Galactose [periplasm] + H+ [periplasm] => D-Galactose [cytosol] + H+ [cytosol]. D-galactose transport in via proton symport (periplasm), encoded by WP_081863815.1 or WP_081864194.1.
- ATP [cytosol] + H2O [cytosol] + D-Glucose [periplasm] => ADP [cytosol] + D-Glucose [cytosol] + H+ [cytosol] + Phosphate [cytosol]. D-glucose transport via ABC system (periplasm) (EC 3.6.3.17), encoded by WP_030142914.1 and WP_030147860.1 and WP_051701431.1 and WP_081863846.1.
- D-Glucose [periplasm] + H+ [periplasm] => D-Glucose [cytosol] + H+ [cytosol]. D-glucose transport in via proton symport (periplasm), encoded by WP_030148756.1 or WP_081863815.1 or WP_081864194.1.
- D-Glucuronate [periplasm] + H+ [periplasm] <=> D-Glucuronate [cytosol] + H+ [cytosol]. D-glucuronate transport via proton symport, reversible (periplasm), encoded by WP_030148790.1.
- Glycine betaine [periplasm] + H+ [periplasm] => Glycine betaine [cytosol] + H+ [cytosol]. Glycine betaine transport via proton symport (periplasm), encoded by WP_030148602.1.
- Phosphate [cytosol] + Glycerol 3-phosphate [periplasm] => Glycerol 3-phosphate [cytosol] + Phosphate [periplasm]. Glycerol-3-phosphate : phosphate antiporter (periplasm), encoded by WP_030143362.1.
- Glycerol [cytosol] <=> Glycerol [periplasm]. Glycerol transport via channel (periplasm), spontaneous (no gene).
- H2O [periplasm] <=> H2O [cytosol]. H2O transport via diffusion (periplasm), spontaneous (no gene).
- H+ [periplasm] + Hexanoate (n-C6:0) [periplasm] <=> H+ [cytosol] + Hexanoate (n-C6:0) [cytosol]. Hexanoate transport via proton symport, reversible (periplasm), no gene assigned.
- ATP [cytosol] + H2O [cytosol] + L-Histidine [periplasm] => ADP [cytosol] + H+ [cytosol] + L-Histidine [cytosol] + Phosphate [cytosol]. L-histidine transport via ABC system (periplasm) (EC 3.6.3.21), encoded by WP_030149260.1 and WP_043321501.1.
- Lactose [cytosol] + H+ [periplasm] => H+ [cytosol] + Lactose [periplasm]. Lactose transport via proton aniport (periplasm), encoded by WP_030142859.1 or WP_030143772.1.
- ATP [cytosol] + H2O [cytosol] + L-Lysine [periplasm] => ADP [cytosol] + H+ [cytosol] + L-Lysine [cytosol] + Phosphate [cytosol]. L-lysine transport via ABC system (periplasm) (EC 3.6.3.21), encoded by WP_030149260.1 and WP_043321501.1.
- H+ [periplasm] + Mn2+ [periplasm] => H+ [cytosol] + Mn2+ [cytosol]. Manganese (Mn+2) transport in via proton symport (periplasm), encoded by WP_051701968.1 or (WP_030147758.1 and WP_081863978.1 and WP_081863979.1).
- NMN [periplasm] => NMN [cytosol]. NMN permease (periplasm), encoded by WP_043321983.1.
- 2 H+ [periplasm] + Oxaloacetate [periplasm] => 2 H+ [cytosol] + Oxaloacetate [cytosol]. Oxaloacetate transport via proton symport 2 H  periplasm, encoded by WP_043321526.1 or WP_081864025.1.
- 2 H+ [periplasm] + Orotate [periplasm] => 2 H+ [cytosol] + Orotate [cytosol]. Orotate transport via proton symport (2 H) (periplasm), encoded by WP_081864025.1.
- ATP [cytosol] + H2O [cytosol] + 1,2-dihexadecanoyl-sn-glycerol 3-phosphate [cytosol] => ADP [cytosol] + H+ [cytosol] + Phosphate [cytosol] + 1,2-dihexadecanoyl-sn-glycerol 3-phosphate [periplasm]. Phosphatidate transport via ABC system (n-C16:0, periplasm), encoded by WP_030143277.1 or WP_051701722.1.
- ATP [cytosol] + H2O [cytosol] + 1,2-dioctadecanoyl-sn-glycerol 3-phosphate [cytosol] => ADP [cytosol] + H+ [cytosol] + Phosphate [cytosol] + 1,2-dioctadecanoyl-sn-glycerol 3-phosphate [periplasm]. Phosphatidate transport via ABC system (n-C18:0, periplasm), encoded by WP_030143277.1 or WP_051701722.1.
- ATP [cytosol] + H2O [cytosol] + 1,2-dioctadec-11-enoyl-sn-glycerol 3-phosphate [cytosol] => ADP [cytosol] + H+ [cytosol] + Phosphate [cytosol] + 1,2-dioctadec-11-enoyl-sn-glycerol 3-phosphate [periplasm]. Phosphatidate transport via ABC system (n-C18:1, periplasm), encoded by WP_030143277.1 or WP_051701722.1.
- ATP [cytosol] + H2O [cytosol] + Phosphatidylethanolamine (didodecanoyl, n-C12:0) [cytosol] => ADP [cytosol] + H+ [cytosol] + Phosphate [cytosol] + Phosphatidylethanolamine (didodecanoyl, n-C12:0) [periplasm]. Phosphatidylethanolamine transport via ABC system (n-C12:0, periplasm), encoded by WP_030143277.1 or WP_030149305.1 or WP_051701722.1.
- ATP [cytosol] + H2O [cytosol] + Phosphatidylethanolamine (ditetradecanoyl, n-C14:0) [cytosol] => ADP [cytosol] + H+ [cytosol] + Phosphate [cytosol] + Phosphatidylethanolamine (ditetradecanoyl, n-C14:0) [periplasm]. Phosphatidylethanolamine transport via ABC system (n-C14:0, periplasm), encoded by WP_030143277.1 or WP_051701722.1.
- ATP [cytosol] + H2O [cytosol] + Phosphatidylethanolamine (ditetradec-7-enoyl, n-C14:1) [cytosol] => ADP [cytosol] + H+ [cytosol] + Phosphate [cytosol] + Phosphatidylethanolamine (ditetradec-7-enoyl, n-C14:1) [periplasm]. Phosphatidylethanolamine transport via ABC system (n-C14:1, periplasm), encoded by WP_030143277.1 or WP_051701722.1.
- ATP [cytosol] + H2O [cytosol] + Phosphatidylethanolamine (dihexadecanoyl, n-C16:0) [cytosol] => ADP [cytosol] + H+ [cytosol] + Phosphate [cytosol] + Phosphatidylethanolamine (dihexadecanoyl, n-C16:0) [periplasm]. Phosphatidylethanolamine transport via ABC system (n-C16:0, periplasm), encoded by WP_030143277.1 or WP_030149305.1 or WP_051701722.1.
- ATP [cytosol] + H2O [cytosol] + Phosphatidylethanolamine (dihexadec-9enoyl, n-C16:1) [cytosol] => ADP [cytosol] + H+ [cytosol] + Phosphate [cytosol] + Phosphatidylethanolamine (dihexadec-9enoyl, n-C16:1) [periplasm]. Phosphatidylethanolamine transport via ABC system (n-C16:1, periplasm), encoded by WP_030143277.1 or WP_030149305.1 or WP_051701722.1.
- ATP [cytosol] + H2O [cytosol] + Phosphatidylethanolamine (dioctadecanoyl, n-C18:0) [cytosol] => ADP [cytosol] + H+ [cytosol] + Phosphate [cytosol] + Phosphatidylethanolamine (dioctadecanoyl, n-C18:0) [periplasm]. Phosphatidylethanolamine transport via ABC system (n-C18:0, periplasm), encoded by WP_030143277.1 or WP_030149305.1 or WP_051701722.1.
- ATP [cytosol] + H2O [cytosol] + Phosphatidylethanolamine (dioctadec-11-enoyl, n-C18:1) [cytosol] => ADP [cytosol] + H+ [cytosol] + Phosphate [cytosol] + Phosphatidylethanolamine (dioctadec-11-enoyl, n-C18:1) [periplasm]. Phosphatidylethanolamine transport via ABC system (n-C18:1, periplasm), encoded by WP_030143277.1 or WP_030149305.1 or WP_051701722.1.
- ATP [cytosol] + H2O [cytosol] + Phosphatidylglycerol (didodecanoyl, n-C12:0) [cytosol] => ADP [cytosol] + H+ [cytosol] + Phosphate [cytosol] + Phosphatidylglycerol (didodecanoyl, n-C12:0) [periplasm]. Phosphatidylglycerol transport via ABC system (n-C12:0, periplasm), encoded by WP_030143277.1 or WP_051701722.1.
- ATP [cytosol] + H2O [cytosol] + Phosphatidylglycerol (ditetradecanoyl, n-C14:0) [cytosol] => ADP [cytosol] + H+ [cytosol] + Phosphate [cytosol] + Phosphatidylglycerol (ditetradecanoyl, n-C14:0) [periplasm]. Phosphatidylglycerol transport via ABC system (n-C14:0, periplasm), encoded by WP_030143277.1 or WP_051701722.1.
- ATP [cytosol] + H2O [cytosol] + Phosphatidylglycerol (ditetradec-7-enoyl, n-C14:1) [cytosol] => ADP [cytosol] + H+ [cytosol] + Phosphate [cytosol] + Phosphatidylglycerol (ditetradec-7-enoyl, n-C14:1) [periplasm]. Phosphatidylglycerol transport via ABC system (n-C14:1, periplasm), encoded by WP_030143277.1 or WP_051701722.1.
- ATP [cytosol] + H2O [cytosol] + Phosphatidylglycerol (dihexadecanoyl, n-C16:0) [cytosol] => ADP [cytosol] + H+ [cytosol] + Phosphate [cytosol] + Phosphatidylglycerol (dihexadecanoyl, n-C16:0) [periplasm]. Phosphatidylglycerol transport via ABC system (n-C16:0, periplasm), encoded by WP_030143277.1 or WP_051701722.1.
- ATP [cytosol] + H2O [cytosol] + Phosphatidylglycerol (dihexadec-9-enoyl, n-C16:1) [cytosol] => ADP [cytosol] + H+ [cytosol] + Phosphate [cytosol] + Phosphatidylglycerol (dihexadec-9-enoyl, n-C16:1) [periplasm]. Phosphatidylglycerol transport via ABC system (n-C16:1, periplasm), encoded by WP_030143277.1 or WP_051701722.1.
- ATP [cytosol] + H2O [cytosol] + Phosphatidylglycerol (dioctadecanoyl, n-C18:0) [cytosol] => ADP [cytosol] + H+ [cytosol] + Phosphate [cytosol] + Phosphatidylglycerol (dioctadecanoyl, n-C18:0) [periplasm]. Phosphatidylglycerol transport via ABC system (n-C18:0, periplasm), encoded by WP_030143277.1 or WP_051701722.1.
- ATP [cytosol] + H2O [cytosol] + Phosphatidylglycerol (dioctadec-11-enoyl, n-C18:1) [cytosol] => ADP [cytosol] + H+ [cytosol] + Phosphate [cytosol] + Phosphatidylglycerol (dioctadec-11-enoyl, n-C18:1) [periplasm]. Phosphatidylglycerol transport via ABC system (n-C18:1, periplasm), encoded by WP_030143277.1 or WP_051701722.1.
- ATP [cytosol] + H2O [cytosol] + Phosphatidylglycerophosphate (dihexadecanoyl, n-C16:0) [cytosol] => ADP [cytosol] + H+ [cytosol] + Phosphate [cytosol] + Phosphatidylglycerophosphate (dihexadecanoyl, n-C16:0) [periplasm]. Phosphatidylglycerophosphate transport via ABC system (n-C16:0, periplasm), encoded by WP_030143277.1 or WP_030149305.1 or WP_051701722.1.
- ATP [cytosol] + H2O [cytosol] + L-Prolinylglycine [periplasm] => ADP [cytosol] + H+ [cytosol] + Phosphate [cytosol] + L-Prolinylglycine [cytosol]. L-Prolinylglycine (Pro-Gly) transport via ABC system (periplasm), encoded by (WP_030143193.1 and WP_030148471.1 and WP_030148480.1 and WP_030148734.1 and WP_081863754.1) or (WP_030148471.1 and WP_030148480.1 and WP_030148734.1 and WP_081863754.1 and WP_081863797.1) or (WP_030148471.1 and WP_030148480.1 and WP_051701474.1 and WP_081863754.1 and WP_081863797.1) or (WP_030148471.1 and WP_030148657.1 and WP_030148734.1 and WP_081863754.1 and WP_081863797.1).
- H+ [periplasm] + L-Proline [periplasm] <=> H+ [cytosol] + L-Proline [cytosol]. L-proline reversible transport via proton symport (periplasm), encoded by WP_030148192.1 or WP_030148602.1.
- ATP [cytosol] + H2O [cytosol] + Putrescine [periplasm] => ADP [cytosol] + H+ [cytosol] + Phosphate [cytosol] + Putrescine [cytosol]. Putrescine transport via ABC system (periplasm) (EC 3.6.3.31), encoded by WP_030149354.1.
- H+ [periplasm] + Putrescine [periplasm] => H+ [cytosol] + Putrescine [cytosol]. Putrescine transport in via proton symport, encoded by WP_030143123.1.
- ATP [cytosol] + H2O [cytosol] + D-Ribose [periplasm] => ADP [cytosol] + H+ [cytosol] + Phosphate [cytosol] + D-Ribose [cytosol]. D-ribose transport via ABC system (periplasm) (EC 3.6.3.17), encoded by WP_081864060.1.
- ATP [cytosol] + H2O [cytosol] + Salmochelin-S4 [cytosol] => ADP [cytosol] + H+ [cytosol] + Phosphate [cytosol] + Salmochelin-S4 [periplasm]. Salmochelin S4 transport via ABC system periplasm, encoded by WP_030148114.1 or WP_043321963.1.
- Phosphoenolpyruvate [cytosol] + Salicin [periplasm] => Pyruvate [cytosol] + Salicin 6-phosphate [cytosol]. Salicin transport via PEPPyr  periplasm, no gene assigned.
- H+ [periplasm] + Shikimate [periplasm] => H+ [cytosol] + Shikimate [cytosol]. Shikimate transport in via proton symport (periplasm), encoded by WP_030148602.1 or WP_030149067.1.
- D-tartrate [periplasm] <=> D-tartrate [cytosol]. D Tartrate facilitated transport periplasm, no gene assigned.
- 3 H+ [periplasm] + D-tartrate [periplasm] => 3 H+ [cytosol] + D-tartrate [cytosol]. D-tartrate transport via proton symport (3 H) (periplasm), encoded by WP_030143530.1.
- H+ [periplasm] + Uracil [periplasm] => H+ [cytosol] + Uracil [cytosol]. Uracil transport in via proton symport (periplasm), encoded by WP_051701447.1.
- L-Arabinose [periplasm] + H+ [periplasm] <=> L-Arabinose [cytosol] + H+ [cytosol]. L-arabinose transport via proton symport (periplasm), encoded by WP_030149301.1.
- L-Arabinose [cytosol] + H+ [periplasm] => H+ [cytosol] + L-Arabinose [periplasm]. L-arabinose transport via proton antiport (periplasm), encoded by WP_030142859.1 or WP_030143772.1.
- D-Carnitine [periplasm] + H+ [periplasm] <=> D-Carnitine [cytosol] + H+ [cytosol]. D-carnitine outward transport (H+ antiport), encoded by WP_030148602.1.
- D-Carnitine [cytosol] + L-Carnitine [periplasm] => L-Carnitine [cytosol] + D-Carnitine [periplasm]. L-carnitine/D-carnitine antiporter (periplasm), no gene assigned.
- H+ [periplasm] + D Arabinose [periplasm] => H+ [cytosol] + D Arabinose [cytosol]. D-arabinose transport via proton symport (periplasm), encoded by WP_030149301.1.
- H+ [periplasm] + D Arabinose [cytosol] => H+ [cytosol] + D Arabinose [periplasm]. D-arabinose transport via proton antiport (periplasm), encoded by WP_030143772.1 or WP_030148889.1.
- ATP [cytosol] + Reduced glutathione [cytosol] + H2O [cytosol] => ADP [cytosol] + H+ [cytosol] + Phosphate [cytosol] + Reduced glutathione [periplasm]. Glutathione export via ABC system (cytoplasm to periplasm), no gene assigned.
- ATP [cytosol] + H2O [cytosol] + Reduced glutathione [periplasm] => ADP [cytosol] + Reduced glutathione [cytosol] + H+ [cytosol] + Phosphate [cytosol]. Reduced glutathione via ABC system (periplasm), encoded by (WP_030143076.1 and WP_030148910.1 and WP_043321265.1 and WP_081863835.1) or (WP_030143076.1 and WP_030149571.1 and WP_043321265.1 and WP_081863835.1) or (WP_030148481.1 and WP_030148910.1 and WP_043321265.1 and WP_081863835.1).
- 2 H+ [periplasm] + L-Malate [periplasm] => 2 H+ [cytosol] + L-Malate [cytosol]. Malate transport via proton symport (2 H) (periplasm), encoded by WP_081864025.1.
- L-Malate [cytosol] + H+ [periplasm] => H+ [cytosol] + L-Malate [periplasm]. L-malate transport out via proton antiport (periplasm), no gene assigned.
- 3 H+ [periplasm] + L-Malate [periplasm] => 3 H+ [cytosol] + L-Malate [cytosol]. Malate transport via proton symport (3 H) (periplasm), encoded by WP_030143530.1.
- H+ [periplasm] + Melibiose [periplasm] => H+ [cytosol] + Melibiose [cytosol]. Melibiose transport in via symport (periplasm), encoded by WP_052367280.1.
- Melibiose [cytosol] + H+ [periplasm] => H+ [cytosol] + Melibiose [periplasm]. Melibiose transport in via antiport (periplasm), encoded by WP_030142859.1 or WP_030143772.1.
- L-Threonine [cytosol] + H+ [periplasm] => H+ [cytosol] + L-Threonine [periplasm]. L-threonine efflux transport via proton antiport (periplasm), encoded by WP_043321526.1.
- Sodium [periplasm] + L-Threonine [periplasm] => Sodium [cytosol] + L-Threonine [cytosol]. L-threonine  via sodium symport (periplasm), no gene assigned.